Thiamine diphosphate biosynthesis in Tropicimonas sediminicola

Class: Cofactor biosynthesis. Proteins placed by automatic annotation (unreviewed entries).

Sub-pathway: 4-methyl-5-(2-phosphoethyl)-thiazole from 5-(2-hydroxyethyl)-4-methylthiazole
Step 1 of 1: hydroxyethylthiazole kinase (EC 2.7.1.50). Genes: thiM (SAMN05421757_10738, A0A239KGB8)
  5-(2-hydroxyethyl)-4-methylthiazole + ATP = 4-methyl-5-(2-phosphooxyethyl)-thiazole + ADP + H(+) [RHEA:24212]

Sub-pathway: thiamine phosphate from 4-amino-2-methyl-5-diphosphomethylpyrimidine and 4-methyl-5-(2-phosphoethyl)-thiazole
Step 1 of 1: thiamine phosphate synthase (EC 2.5.1.3). Genes: thiE (SAMN05421757_10737, A0A239KCQ7)
  2-(2-carboxy-4-methylthiazol-5-yl)ethyl phosphate + 4-amino-2-methyl-5-(diphosphooxymethyl)pyrimidine + 2 H(+) = thiamine phosphate + CO2 + diphosphate [RHEA:47848]
  2-[(2R,5Z)-2-carboxy-4-methylthiazol-5(2H)-ylidene]ethyl phosphate + 4-amino-2-methyl-5-(diphosphooxymethyl)pyrimidine + 2 H(+) = thiamine phosphate + CO2 + diphosphate [RHEA:47844]
  4-methyl-5-(2-phosphooxyethyl)-thiazole + 4-amino-2-methyl-5-(diphosphooxymethyl)pyrimidine + H(+) = thiamine phosphate + diphosphate [RHEA:22328]

Not placed at a step:
Member: aminopyrimidine aminohydrolase (EC 3.5.99.2). Genes: SAMN05421757_10944 (A0A239LB16)
  4-amino-5-aminomethyl-2-methylpyrimidine + H2O = 4-amino-5-hydroxymethyl-2-methylpyrimidine + NH4(+) [RHEA:31799]
  thiamine + H2O = 5-(2-hydroxyethyl)-4-methylthiazole + 4-amino-5-hydroxymethyl-2-methylpyrimidine + H(+) [RHEA:17509]
Other members. Genes: SAMN05421757_10736 (A0A239KEM2)
